MapMan bin: Phytohormone action > ethylene
Species: Oryza alta
Database: MapMan bin assignment (PLAZA 5.0)
Identifier: 11.5
Parent bin: Phytohormone action
Child terms with annotated genes: Phytohormone action > ethylene > biosynthesis (26); Phytohormone action > ethylene > perception and signal transduction (60)

Phytohormone action > ethylene > biosynthesis (26):
- GWHGAZTO064590
- GWHGAZTO032757
- GWHGAZTO026474
- GWHGAZTO051689
- GWHGAZTO076379
- GWHGAZTO003515
- GWHGAZTO031035
- GWHGAZTO010780
- GWHGAZTO081788
- GWHGAZTO072632
- GWHGAZTO012534
- GWHGAZTO034060
- GWHGAZTO051688
- GWHGAZTO088106
- GWHGAZTO055871
- GWHGAZTO021021
- GWHGAZTO081787
- GWHGAZTO089943
- GWHGAZTO080710
- GWHGAZTO039391
- GWHGAZTO098101
- GWHGAZTO042293
- GWHGAZTO023535
- GWHGAZTO032758
- GWHGAZTO082190
- GWHGAZTO001960

Phytohormone action > ethylene > perception and signal transduction (60):
GWHGAZTO004675, GWHGAZTO007009, GWHGAZTO009110, GWHGAZTO011135, GWHGAZTO014236, GWHGAZTO017039, GWHGAZTO018788, GWHGAZTO019165, GWHGAZTO021480, GWHGAZTO026165, GWHGAZTO026177, GWHGAZTO027153, GWHGAZTO028008, GWHGAZTO029753, GWHGAZTO029884, GWHGAZTO032822, GWHGAZTO034592, GWHGAZTO034875, GWHGAZTO035941, GWHGAZTO036658, GWHGAZTO039574, GWHGAZTO042100, GWHGAZTO042650, GWHGAZTO042889, GWHGAZTO042949,
GWHGAZTO046425, GWHGAZTO049254, GWHGAZTO052053, GWHGAZTO052793, GWHGAZTO057050, GWHGAZTO058686, GWHGAZTO061446, GWHGAZTO062999, GWHGAZTO065963, GWHGAZTO068765, GWHGAZTO070409, GWHGAZTO070775, GWHGAZTO070776, GWHGAZTO073093, GWHGAZTO073974, GWHGAZTO076110, GWHGAZTO076122, GWHGAZTO077031, GWHGAZTO077873, GWHGAZTO079439, GWHGAZTO079572, GWHGAZTO081270, GWHGAZTO081859, GWHGAZTO083502, GWHGAZTO084883,
GWHGAZTO085556, GWHGAZTO088306, GWHGAZTO089790, GWHGAZTO089791, GWHGAZTO090314, GWHGAZTO090536, GWHGAZTO090624, GWHGAZTO093118, GWHGAZTO095881, GWHGAZTO099180
